One subsystem of EMBL GEMs Pseudoxanthomonas spadix BD a59, a genome-scale metabolic model of Pseudoxanthomonas spadix BD a59: 11 reactions and 15 genes.
The model file names no subsystems; reactions are grouped by the subsystem or pathway that their identifiers have in BiGG, VMH, KEGG or MetaCyc, so a group may be only a fragment of its pathway.

1. Alanyl aminopeptidase (cys-gly), EC 3.4.13.18
   Cys-Gly + H2O → L-Cysteine + Glycine  (cytosol)
   Genes: WP_014159360.1 or WP_014161253.1 or WP_014161619.1

2. Cysteine synthase  Thiosulfate, EC 2.5.1.47, 2.5.1.49, 4.2.99.8
   O-Acetyl-L-serine + Reduced thioredoxin + Thiosulfate ⇌ Acetate + L-Cysteine + H+ + Sulfite + Oxidized thioredoxin  (cytosol)
   Genes: WP_014159538.1

3. Sulfate adenyltransferase, EC 2.7.7.4
   ATP + GTP + H2O + Sulfate → Adenosine 5'-phosphosulfate + GDP + Phosphate + Diphosphate  (cytosol)
   Genes: WP_014161384.1

4. Adenylyl-sulfate kinase, EC 2.7.1.25
   Adenosine 5'-phosphosulfate + ATP → ADP + H+ + 3'-Phosphoadenylyl sulfate  (cytosol)
   Genes: WP_014160359.1

5. Phosphoadenylyl-sulfate reductase (thioredoxin), EC 1.8.4.8
   3'-Phosphoadenylyl sulfate + Reduced thioredoxin → 2 H+ + Adenosine 3',5'-bisphosphate + Sulfite + Oxidized thioredoxin  (cytosol)
   Genes: WP_014159546.1 or WP_014162044.1 or (WP_014159546.1 and WP_014161081.1) or (WP_014159546.1 and WP_014162044.1)

6. 3',5'-bisphosphate nucleotidase, EC 3.1.3.7
   H2O + Adenosine 3',5'-bisphosphate → AMP + Phosphate  (cytosol)
   Genes: WP_014159896.1

7. Phosphoadenylyl-sulfate reductase (glutaredoxin), EC 1.8.4.8
   Glutaredoxin (reduced) + 3'-Phosphoadenylyl sulfate → Glutaredoxin (oxidized) + 2 H+ + Adenosine 3',5'-bisphosphate + Sulfite  (cytosol)
   Genes: WP_014159546.1 or WP_014161242.1 or WP_014161284.1 or (WP_014159546.1 and WP_014161242.1) or (WP_014159546.1 and WP_014161284.1)

8. Serine O-acetyltransferase, EC 2.3.1.30
   Acetyl-CoA + L-Serine ⇌ O-Acetyl-L-serine + CoA  (cytosol)
   Genes: WP_014161417.1

9. Cysteine synthase, EC 2.5.1.65
   O-Acetyl-L-serine + Hydrogen sulfide → Acetate + L-Cysteine + H+  (cytosol)
   Genes: WP_014159538.1 or WP_014161742.1

10. Cysteine synthase, EC 2.5.1.47, 2.5.1.65
   O-Acetyl-L-serine + Hydrogen sulfide → Acetate + L-Cysteine  (cytosol)
   Genes: WP_014159538.1

11. O-acetyl-L-serine sulfhydrylase, EC 2.5.1.47
   O-Acetyl-L-serine + Thiosulfate → Acetate + S-Sulfo-L-cysteine  (cytosol)
   Genes: WP_014159459.1 or WP_014159538.1

Subsystem: Cysteine Metabolism